MapMan bin: RNA processing > RNA surveillance > exosome complex > EXO9 core complex > component RRP42
Species: Durio zibethinus
Database: MapMan bin assignment (PLAZA 5.0)
Identifier: 16.4.1.1.3
Parent bin: RNA processing > RNA surveillance > exosome complex > EXO9 core complex

Genes assigned to this bin (1):
- Duzib114G0194
